Pathway: beta-Alanine metabolism - Pelolinea submarina
KEGG pathway psub00410
Organism: Pelolinea submarina (Prokaryotes > Bacteria > Chloroflexota > Pelolinea)
Projected from a reference pathway through KEGG orthologs, so not all of it need apply to this organism.
Class: Metabolism > Metabolism of other amino acids

Reactions:
- 5,6-Dihydrouracil <=> 3-Ureidopropionate. 5,6-Dihydrouracil + H2O <=> 3-Ureidopropionate (R02269, EC 3.5.2.2). Catalysed by dihydropyrimidinase: Pelsub_P1654, Pelsub_P2187.
- 3-Aminopropanal => beta-Alanine. 3-Aminopropanal + NAD+ + H2O <=> beta-Alanine + NADH + H+ (R00904, EC 1.2.1.3). Catalysed by aldehyde dehydrogenase (NAD+): Pelsub_P2606.
- 4-Aminobutyraldehyde => 4-Aminobutanoate. 4-Aminobutyraldehyde + NAD+ + H2O <=> 4-Aminobutanoate + NADH + H+ (R02549, EC 1.2.1.3). Catalysed by aldehyde dehydrogenase (NAD+): Pelsub_P2606.
